DUMP biosynthesis in Halomonas organivorans

Class: Pyrimidine metabolism. Proteins placed by automatic annotation (unreviewed entries).

Sub-pathway: dUMP from dCTP (dUTP route)
Step 1 of 2: dCTP deaminase (EC 3.5.4.13). Genes: dcd (FHR96_001474, A0A7W5BWW4)
  dCTP + H2O + H(+) = dUTP + NH4(+) [RHEA:22680]
Step 2 of 2: dUTP diphosphatase (EC 3.6.1.23). Genes: dut (FHR96_003206, A0A7W5C205)
  dUTP + H2O = dUMP + diphosphate + H(+) [RHEA:10248]
